Biotin biosynthesis in Ruegeria atlantica

Class: Cofactor biosynthesis. Proteins placed by automatic annotation (unreviewed entries).

Sub-pathway: 7,8-diaminononanoate from 8-amino-7-oxononanoate (SAM route)
Step 1 of 1: adenosylmethionine--8-amino-7-oxononanoate transaminase (EC 2.6.1.62). Genes: bioA_2 (RUM4293_00898, A0A0P1E1Q1)
  (8S)-8-amino-7-oxononanoate + S-adenosyl-L-methionine = S-adenosyl-4-methylsulfanyl-2-oxobutanoate + (7R,8S)-7,8-diammoniononanoate [RHEA:16861]

Sub-pathway: biotin from 7,8-diaminononanoate
Step 1 of 2: dethiobiotin synthase (EC 6.3.3.3). Genes: bioD1 (RUM4293_00899, A0A0P1E4B2)
  (7R,8S)-7,8-diammoniononanoate + CO2 + ATP = (4R,5S)-dethiobiotin + ADP + phosphate + 3 H(+) [RHEA:15805]
  (7R,8S)-8-amino-7-(carboxyamino)nonanoate + ATP = (4R,5S)-dethiobiotin + ADP + phosphate + H(+) [RHEA:63684]
Step 2 of 2: biotin synthase (EC 2.8.1.6). Genes: bioB (RUM4293_00901, A0A0P1E1W3)
  (4R,5S)-dethiobiotin + (sulfur carrier)-SH + 2 reduced [2Fe-2S]-[ferredoxin] + 2 S-adenosyl-L-methionine = (sulfur carrier)-H + biotin + 2 5'-deoxyadenosine + 2 L-methionine + 2 oxidized [2Fe-2S]-[ferredoxin] [RHEA:22060]
